RNA polymerase - Ochotona princeps (American pika)
KEGG pathway opi03020
Organism: Ochotona princeps (American pika) (Eukaryotes > Animals > Mammals > Lagomorpha)
Projected from a reference pathway through KEGG orthologs, so not all of it need apply to this organism.
Class: Genetic Information Processing > Transcription

Genes:
POLR1A (101524813): DNA-directed RNA polymerase I subunit RPA1 [K02999; EC 2.7.7.6]
POLR1H (101517527): DNA-directed RNA polymerase I subunit RPA12 [K03000]
POLR1B (101535551): DNA-directed RNA polymerase I subunit RPA2 isoform X2 [K03002; EC 2.7.7.6]
POLR1F (101524395): DNA-directed RNA polymerase I subunit RPA43 [K03004]
POLR1E (101526224): DNA-directed RNA polymerase I subunit RPA49 [K03005]
POLR2A (101531465): DNA-directed RNA polymerase II subunit RPB1 [K03006; EC 2.7.7.6]
POLR2L (101522097): DNA-directed RNA polymerases I, II, and III subunit RPABC5 [K03007]
101522213: DNA-directed RNA polymerases I, II, and III subunit RPABC5 [K03007]
101534539: DNA-directed RNA polymerases I, II, and III subunit RPABC5-like [K03007]
101534549: DNA-directed RNA polymerases I, II, and III subunit RPABC5-like [K03007]
POLR2J (101516508): DNA-directed RNA polymerase II subunit RPB11-a isoform X1 [K03008]
101517211: DNA-directed RNA polymerases I, II, and III subunit RPABC4-like [K03009]
POLR2K (101521691): DNA-directed RNA polymerases I, II, and III subunit RPABC4 [K03009]
101523309: DNA-directed RNA polymerases I, II, and III subunit RPABC4-like [K03009]
POLR2B (101523700): DNA-directed RNA polymerase II subunit RPB2 isoform X1 [K03010; EC 2.7.7.6]
101529638: LOW QUALITY PROTEIN: DNA-directed RNA polymerase II subunit RPB3-like [K03011]
POLR2C (101529680): DNA-directed RNA polymerase II subunit RPB3 [K03011]
POLR2D (105942068): DNA-directed RNA polymerase II subunit RPB4 isoform X1 [K03012]
POLR2E (101530727): DNA-directed RNA polymerases I, II, and III subunit RPABC1 [K03013]
101531812: DNA-directed RNA polymerases I, II, and III subunit RPABC1-like [K03013]
POLR2F (101527907): DNA-directed RNA polymerases I, II, and III subunit RPABC2 [K03014]
POLR2G (101519643): DNA-directed RNA polymerase II subunit RPB7 [K03015]
POLR2H (101523813): DNA-directed RNA polymerases I, II, and III subunit RPABC3 isoform X1 [K03016]
POLR2I (101528902): DNA-directed RNA polymerase II subunit RPB9 [K03017]
POLR3A (101534052): DNA-directed RNA polymerase III subunit RPC1 [K03018; EC 2.7.7.6]
POLR3K (101530730): DNA-directed RNA polymerase III subunit RPC10 [K03019]
POLR1D (101535812): DNA-directed RNA polymerases I and III subunit RPAC2 [K03020]
POLR3B (101521636): DNA-directed RNA polymerase III subunit RPC2 [K03021; EC 2.7.7.6]
POLR3H (101517166): DNA-directed RNA polymerase III subunit RPC8 isoform X1 [K03022]
POLR3C (101518048): DNA-directed RNA polymerase III subunit RPC3 [K03023]
101527532: LOW QUALITY PROTEIN: DNA-directed RNA polymerase III subunit RPC7-like [K03024]
POLR3G (101532450): DNA-directed RNA polymerase III subunit RPC7 [K03024]
POLR3GL (101536483): DNA-directed RNA polymerase III subunit RPC7-like isoform X1 [K03024]
POLR3F (101523845): DNA-directed RNA polymerase III subunit RPC6 [K03025]
POLR3D (101522736): DNA-directed RNA polymerase III subunit RPC4 [K03026]
POLR1C (101522062): DNA-directed RNA polymerases I and III subunit RPAC1 [K03027]
POLR3E (101519610): DNA-directed RNA polymerase III subunit RPC5 isoform X1 [K14721]
POLR2M (105941494): protein GRINL1A isoform X1 [K21987]
POLR1G (101521111): DNA-directed RNA polymerase I subunit RPA34 [K25436]
